Organism: Vitis vinifera

Inferred computationally, by protein orthology, from the curated rice pathway; names of forms and residue numbers follow that pathway's proteins.

Steps in order:

(1) Myo-inositol oxygenase
Reaction: O2 + Ins → H2O + GlcA
Location: cytosol
Catalysed by: Vitvi11g00231, inositol oxygenase activity (EC 1.13.99.1)
Where:
  Ins = myo-inositol
  GlcA = D-glucuronate
Followed by: step 2

(2) Glucuronokinase
Reaction: GlcA + ATP → alpha-D-glucuronate 1-phosphate + ADP
Location: cytosol
Catalysed by: Vitvi14g01675, glucuronokinase activity (EC 2.7.1.43)
Where:
  alpha-D-glucuronate 1-phosphate = D-glucuronate 1-phosphate
Followed by: step 3

(3) Glucuronate-1-phosphate uridylyltransferase
Reaction: alpha-D-glucuronate 1-phosphate + UTP → UDP-GlcA + PPi
Location: cytosol
Catalysed by: Vitvi18g00215, glucuronate-1-phosphate uridylyltransferase activity (EC 2.7.7.44)
Where:
  UDP-GlcA = UDP-alpha-D-glucuronate(3-)

Participating genes (3): Vitvi11g00231, Vitvi14g01675, Vitvi18g00215

These steps make up the pathway: UDP-D-glucuronate biosynthesis (from myo-inositol)
Plant Reactome R-VVN-1119431

Part of: Carbohydrate metabolism